# Protein biosynthesis > ribosome biogenesis > large ribosomal subunit (LSU) > LSU proteome > component eL20

Organism: Chenopodium quinoa
Source: MapMan bin assignment (MapMan store resource 546)

Genes assigned to this bin (4):
- aur62004108-ra
- aur62007622-ra
- aur62027520-ra
- aur62030215-ra

Identifier: 17.1.2.1.21
Parent bin: Protein biosynthesis > ribosome biogenesis > large ribosomal subunit (LSU) > LSU proteome
